AMP biosynthesis via salvage pathway in Arachidicoccus rhizosphaerae

Class: Purine metabolism. Proteins placed by automatic annotation (unreviewed entries).

Sub-pathway: AMP from ADP
Step 1 of 1: adenylate kinase (EC 2.7.4.3). Genes: adk (SAMN05192529_11195, A0A1H3ZKX8)
  AMP + ATP = 2 ADP [RHEA:12973]
